Gluconeogenesis in Trachymyrmex cornetzi

Class: Carbohydrate biosynthesis. Proteins placed by automatic annotation (unreviewed entries).

Member: fructose-bisphosphatase (EC 3.1.3.11). Genes: ALC57_02760 (A0A195EHR1)
  beta-D-fructose 1,6-bisphosphate + H2O = beta-D-fructose 6-phosphate + phosphate [RHEA:11064]
Member: triose-phosphate isomerase (EC 5.3.1.1). Genes: ALC57_02216 (A0A151JP16), ALC57_17167 (A0A195DCJ8)
  D-glyceraldehyde 3-phosphate = dihydroxyacetone phosphate [RHEA:18585]
